Thiamine diphosphate biosynthesis in Brachybacterium phenoliresistens

Class: Cofactor biosynthesis. Proteins placed by automatic annotation (unreviewed entries).

Sub-pathway: 4-amino-2-methyl-5-diphosphomethylpyrimidine from 5-amino-1-(5-phospho-D-ribosyl)imidazole
Step 2 of 3: hydroxymethylpyrimidine kinase (EC 2.7.1.49); phosphooxymethylpyrimidine kinase (EC 2.7.4.7). Genes: BF93_02630 (Z9JRX5), BF93_13615 (Z9JV00)
  4-amino-5-hydroxymethyl-2-methylpyrimidine + ATP = 4-amino-2-methyl-5-(phosphooxymethyl)pyrimidine + ADP + H(+) [RHEA:23096]
  4-amino-2-methyl-5-(phosphooxymethyl)pyrimidine + ATP = 4-amino-2-methyl-5-(diphosphooxymethyl)pyrimidine + ADP [RHEA:19893]

Sub-pathway: thiamine phosphate from 4-amino-2-methyl-5-diphosphomethylpyrimidine and 4-methyl-5-(2-phosphoethyl)-thiazole
Step 1 of 1: thiamine phosphate synthase (EC 2.5.1.3). Genes: thiE (BF93_10580, Z9JV88)
  4-methyl-5-(2-phosphooxyethyl)-thiazole + 4-amino-2-methyl-5-(diphosphooxymethyl)pyrimidine + H(+) = thiamine phosphate + diphosphate [RHEA:22328]
  2-(2-carboxy-4-methylthiazol-5-yl)ethyl phosphate + 4-amino-2-methyl-5-(diphosphooxymethyl)pyrimidine + 2 H(+) = thiamine phosphate + CO2 + diphosphate [RHEA:47848]
  2-[(2R,5Z)-2-carboxy-4-methylthiazol-5(2H)-ylidene]ethyl phosphate + 4-amino-2-methyl-5-(diphosphooxymethyl)pyrimidine + 2 H(+) = thiamine phosphate + CO2 + diphosphate [RHEA:47844]

Sub-pathway: thiamine diphosphate from thiamine phosphate
Step 1 of 1: thiamine-phosphate kinase (EC 2.7.4.16). Genes: thiL (BF93_05560, Z9JVY3)
  thiamine phosphate + ATP = thiamine diphosphate + ADP [RHEA:15913]

Not placed at a step:
Member: pyridoxal kinase (EC 2.7.1.35). Genes: BF93_16125 (Z9JU21)
  pyridoxal + ATP = pyridoxal 5'-phosphate + ADP + H(+) [RHEA:10224]
Member: glycine oxidase (EC 1.4.3.19). Genes: BF93_10585 (Z9JUQ6)
  glycine + O2 + H2O = glyoxylate + H2O2 + NH4(+) [RHEA:11532]
Member: thiazole synthase (EC 2.8.1.10). Genes: thiG (BF93_10595, Z9JWF3)
  [ThiS sulfur-carrier protein]-C-terminal-Gly-aminoethanethioate + 2-iminoacetate + 1-deoxy-D-xylulose 5-phosphate = [ThiS sulfur-carrier protein]-C-terminal Gly-Gly + 2-[(2R,5Z)-2-carboxy-4-methylthiazol-5(2H)-ylidene]ethyl phosphate + 2 H2O + H(+) [RHEA:26297]
